# Carbohydrate metabolism > starch metabolism > biosynthesis > starch synthase activities > starch synthase (SSIII)

Organism: Arabidopsis thaliana
Source: MapMan bin assignment (PLAZA 5.0)

Genes assigned to this bin (1):
- SS3

Identifier: 3.2.2.4.3
Parent bin: Carbohydrate metabolism > starch metabolism > biosynthesis > starch synthase activities
